starch biosynthesis

Organism: Carica papaya
Source: PapayaCyc enzyme list, placed on PMN pathways by enzyme name (computationally predicted pathway/genome database)

Identifier: PWY-622
Pathway class: Glycogen and Starch Biosynthesis
Part of: superpathway of sucrose and starch metabolism I (non-photosynthetic tissue)
Linked pathways: 3-phospho-D-glycerate -> Calvin-Benson-Bassham cycle; β-D-fructofuranose 6-phosphate -> Calvin-Benson-Bassham cycle; starch -> starch degradation II
Expected taxonomic range: Rhodophyta; Cyanobacteriota; Viridiplantae
Evidence in the reference record: experimental
References: PMID 10929100, 18400487, 23393426, 18815382, 11208806, 21185717, 12239416

Summary (from the reference record of this pathway):
General Background Glycogen and starch, megadalton-sized glucose polymers, are the major reservoir of readily available energy and carbon compounds in most living organisms, ranging from archaea, eubacteria and yeasts, up to higher eukaryotes including plants and animals. Only parasites seem to lack enzymes for the metabolism of these compounds [PMID 12175798]. The linkages between the glucose units in glycogen are comprised of approximately 90% α-1,4 linkages, with the remainder being α-1,6 branch glucosyl linkages. The average chain length is about 12 to 14 glucose units. T he structure of starch in higher plants differs from that of glycogen in animals and bacteria in that amylopectin, a major component of starch, has a highly organized structure designated as tandem-cluster structure, in which the structural unit clusters are tandem-linked to form amylopectin molecules. The tandem-cluster structure of amylopectin is considered to be synthesized by concerted reactions catalyzed by three classes of enzymes, i.e. starch synthase, starch branching enzyme and starch debranching enzyme, each of which is composed of multiple isozymes having different contribution to the cluster structure. In contrast, it is generally accepted that glycogen can be synthesized by a single form of glycogen synthase and glycogen branching enzyme in animals and bacteria. Glycogen and starch synthases are classified in two large and distinct famillies: the mammalian and yeast enzymes utilize UDP-α-D-glucose as the glucosyl group donor (see glycogen biosynthesis), while bacterial and plant enzymes prefer ADP-α-D-glucose (see glycogen biosynthesis I (from ADP-D-Glucose) and starch biosynthesis). It has been reported that cyanobacteria synthesize glycogen while red algae produce floridean-starch with structure that is intermediate between starch and glycogen, and that green algae accumulate amylopectin-like polysaccharides. However, some cyanobacteria have distinct α-polyglucans (which were designated as semi-amylopectin), making them a transition point between glycogen and starch biosynthesis [PMID 15695453]. About This Pathway Starch is an α-glucan. Its counter part in animals is glycogen. There are two types of starch: amylose and amylopectin. Amylose contains up to several thousand α-glucosyl units linked almost exclusively in α(1->4) linkage with very few branches of α(1->6) linkage. Amylose accounts for 30% of starch. Amylopectin, on the other hand is a much more branched molecule and contains up to several million glucosyl residues. Amylopectin accounts for 70% of starch. Starch is synthesized in plastids, including chloroplasts in photosynthetic tissues and amyloplasts in non-photosynthetic tissues such as seeds, roots, and tubers. Starch synthesized in chloroplasts of photosynthetic tissues is degraded to hexoses during the dark period. The derived hexoses are exported to the cytosol and used in sucrose synthesis. But the majority of hexoses derived from starch degradation are converted to triose phosphate which is then transported to the cytosol for sucrose synthesis. Sucrose can be readily transported to non-photosynthetic tissues to support plant growth or for starch synthesis in amyloplasts. The starch biosynthesis pathway depicted here includes both chloroplast and amyloplast pathways. The starting point for chloroplast pathway is fructose-6-phosphate, a product of photosynthetic carbon fixation. The starting point for amyloplast pathway is glucose-1-phosphate, a product of sucrose degradation. Studies from potato, pea, and maize indicate that glucose-6-phosphate, in addition to glucose-1-phosphate, can be imported into the amyloplast and can serve as the starting point for starch biosynthesis [PMID 10929100].

Steps:
1. β-D-fructofuranose 6-phosphate <=> α-D-glucose 6-phosphate (EC 5.3.1.9; PGLUCISOM-RXN)
   enzyme: glucose-6-phosphate isomerase, encoded by EVM.TU.SUPERCONTIG_309.3, EVM.TU.SUPERCONTIG_36.68
2. D-glucopyranose 6-phosphate <=> α-D-glucopyranose 1-phosphate (EC 5.4.2.2; PHOSPHOGLUCMUT-RXN)
   enzyme: phosphoglucomutase, encoded by EVM.TU.SUPERCONTIG_4.193, EVM.TU.SUPERCONTIG_53.86, EVM.TU.SUPERCONTIG_2.232, EVM.TU.SUPERCONTIG_2.243
3. H+ + α-D-glucopyranose 1-phosphate + ATP => ADP-α-D-glucose + diphosphate (EC 2.7.7.27; GLUC1PADENYLTRANS-RXN)
   enzyme: glucose-1-phosphate adenylyltransferase, encoded by EVM.TU.SUPERCONTIG_9.244, EVM.TU.SUPERCONTIG_1000.1, EVM.TU.SUPERCONTIG_57.53, EVM.TU.SUPERCONTIG_62.172, EVM.TU.SUPERCONTIG_136.75, EVM.TU.SUPERCONTIG_147.24
4. ADP-α-D-glucose + a (1→4)-α-D-glucan => ADP + a (1→4)-α-D-glucan (EC 2.4.1.21; GLYCOGENSYN-RXN)
   enzyme: glycogen synthase, encoded by EVM.TU.SUPERCONTIG_3.93, evm.TU.contig_36490, EVM.TU.SUPERCONTIG_129.29, EVM.TU.SUPERCONTIG_129.30, EVM.TU.SUPERCONTIG_14.92, EVM.TU.SUPERCONTIG_14.93, EVM.TU.SUPERCONTIG_152.17, EVM.TU.SUPERCONTIG_17.97
5. a (1→4)-α-D-glucan => a (1,6)-α-D-glucosyl-(1,4)-α-glucan (EC 2.4.1.18; RXN-14371)
   enzyme: 1,4-alpha-glucan branching enzyme, encoded by EVM.TU.SUPERCONTIG_801.2, EVM.TU.SUPERCONTIG_5.62, EVM.TU.SUPERCONTIG_12.268, EVM.TU.SUPERCONTIG_12.269
6. n (1,6)-α-D-glucosyl-(1,4)-α-glucan + n H2O => n maltooligosaccharide + n (1,6)-α-D-glucosyl-(1,4)-α-glucan (EC 3.2.1.68; RXN-14380)
   enzyme: Isoamylase, encoded by EVM.TU.SUPERCONTIG_36.185, EVM.TU.SUPERCONTIG_485.4, EVM.TU.SUPERCONTIG_115.45
7. n (1,6)-α-D-glucosyl-(1,4)-α-glucan => n amylopectin (RXN-14374; location: chloroplast stroma)
   no enzyme is linked to this step in the database
8. ADP-α-D-glucose + n (1→4)-α-D-glucan => ADP + n α-amylose (EC 2.4.1.242; RXN-14378)
   no enzyme is linked to this step in the database
   follows step 4
9. n α-amylose => n amylopectin (EC 2.4.1.18; RXN-14372)
   no enzyme is linked to this step in the database
10. n amylopectin + α-amylose => n starch (RXN-14373)
   no enzyme is linked to this step in the database
   follows step 8, 7

Genes (27): EVM.TU.SUPERCONTIG_309.3, EVM.TU.SUPERCONTIG_36.68, EVM.TU.SUPERCONTIG_4.193, EVM.TU.SUPERCONTIG_53.86, EVM.TU.SUPERCONTIG_2.232, EVM.TU.SUPERCONTIG_2.243, EVM.TU.SUPERCONTIG_9.244, EVM.TU.SUPERCONTIG_1000.1, EVM.TU.SUPERCONTIG_57.53, EVM.TU.SUPERCONTIG_62.172, EVM.TU.SUPERCONTIG_136.75, EVM.TU.SUPERCONTIG_147.24, EVM.TU.SUPERCONTIG_3.93, evm.TU.contig_36490, EVM.TU.SUPERCONTIG_129.29, EVM.TU.SUPERCONTIG_129.30, EVM.TU.SUPERCONTIG_14.92, EVM.TU.SUPERCONTIG_14.93, EVM.TU.SUPERCONTIG_152.17, EVM.TU.SUPERCONTIG_17.97, EVM.TU.SUPERCONTIG_801.2, EVM.TU.SUPERCONTIG_5.62, EVM.TU.SUPERCONTIG_12.268, EVM.TU.SUPERCONTIG_12.269, EVM.TU.SUPERCONTIG_36.185, EVM.TU.SUPERCONTIG_485.4, EVM.TU.SUPERCONTIG_115.45
